Organism: Aeropyrum camini SY1 = JCM 12091. Proteins placed by automatic annotation (unreviewed entries).

Sub-pathway: CoA from (R)-pantothenate
Step 3 of 5: phosphopantothenoylcysteine decarboxylase (EC 4.1.1.36); phosphopantothenate--cysteine ligase (CTP) (EC 6.3.2.5). Genes: dfp (ACAM_1227, U3TE44)
  N-[(R)-4-phosphopantothenoyl]-L-cysteine + H(+) = (R)-4'-phosphopantetheine + CO2 [RHEA:16793]
  (R)-4'-phosphopantothenate + L-cysteine + CTP = N-[(R)-4-phosphopantothenoyl]-L-cysteine + CMP + diphosphate + H(+) [RHEA:19397]

Not placed at a step:
Member: 3-methyl-2-oxobutanoate hydroxymethyltransferase (EC 2.1.2.11). Genes: panB (ACAM_0501, U3TD64)
  (6R)-5,10-methylene-5,6,7,8-tetrahydrofolate + 3-methyl-2-oxobutanoate + H2O = 2-dehydropantoate + (6S)-5,6,7,8-tetrahydrofolate [RHEA:11824]
Member: 2-dehydropantoate 2-reductase (EC 1.1.1.169). Genes: panE (ACAM_0502, U3TC16)
  (R)-pantoate + NADP(+) = 2-dehydropantoate + NADPH + H(+) [RHEA:16233]
  (R)-pantoate + NAD(+) = 2-dehydropantoate + NADH + H(+) [RHEA:61292]
Member: 4-phosphopantoate--beta-alanine ligase (EC 6.3.2.36). Genes: ACAM_1211 (U3TF76)
  (R)-4-phosphopantoate + beta-alanine + ATP = (R)-4'-phosphopantothenate + AMP + diphosphate + H(+) [RHEA:27930]
Member: pantoate kinase (EC 2.7.1.169). Genes: ACAM_1212 (U3TE35)
  (R)-pantoate + ATP = (R)-4-phosphopantoate + ADP + H(+) [RHEA:28246]
Member: GTP-dependent dephospho-CoA kinase (EC 2.7.1.237). Genes: ACAM_0194 (U3TCI7)
  3'-dephospho-CoA + GTP = GDP + CoA + H(+) [RHEA:61156]

Pathway: coenzyme A biosynthesis (cofactor biosynthesis) in Aeropyrum camini SY1 = JCM 12091.
